A KEGG organism pathway
Organism: Hemitrygon akajei (red stingray) (Eukaryotes > Animals > other Vertebrates > Cartilaginous fishes)
Genes are placed on KEGG's reference pathway by orthology. The organism may not use every step.

## Reaction sequence 1
(1) L-Leucine <=> 4-Methyl-2-oxopentanoate. L-Leucine + 2-Oxoglutarate <=> 4-Methyl-2-oxopentanoate + L-Glutamate (R01090, EC 2.6.1.42). Catalysed by branched-chain amino acid aminotransferase: bcat2 (140719070), bcat1 (140738589).
(2) 4-Methyl-2-oxopentanoate + Enzyme N6-(lipoyl)lysine => [Dihydrolipoyllysine-residue (2-methylpropanoyl)transferase] S-(3-methylbutanoyl)dihydrolipoyllysine. 4-Methyl-2-oxopentanoate + Thiamin diphosphate <=> 3-Methyl-1-hydroxybutyl-ThPP + CO2 (R07601, EC 1.2.4.4). Catalysed by 2-oxoisovalerate dehydrogenase E1 component subunit alpha: bckdha (140716507); 2-oxoisovalerate dehydrogenase E1 component subunit beta: bckdhb (140733288). Then: 3-Methyl-1-hydroxybutyl-ThPP + Enzyme N6-(lipoyl)lysine <=> [Dihydrolipoyllysine-residue (2-methylpropanoyl)transferase] S-(3-methylbutanoyl)dihydrolipoyllysine + Thiamin diphosphate (R07602, EC 1.2.4.4). Catalysed by 2-oxoisovalerate dehydrogenase E1 component subunit alpha: bckdha; 2-oxoisovalerate dehydrogenase E1 component subunit beta: bckdhb.
(3) [Dihydrolipoyllysine-residue (2-methylpropanoyl)transferase] S-(3-methylbutanoyl)dihydrolipoyllysine => 3-Methylbutanoyl-CoA + Enzyme N6-(dihydrolipoyl)lysine. 3-Methylbutanoyl-CoA + Enzyme N6-(dihydrolipoyl)lysine <=> CoA + [Dihydrolipoyllysine-residue (2-methylpropanoyl)transferase] S-(3-methylbutanoyl)dihydrolipoyllysine (R04097, EC 2.3.1.168). Catalysed by 2-oxoisovalerate dehydrogenase E2 component (dihydrolipoyl transacylase): dbt (140737172).
(4) Enzyme N6-(dihydrolipoyl)lysine => Enzyme N6-(lipoyl)lysine. Enzyme N6-(dihydrolipoyl)lysine + NAD+ <=> Enzyme N6-(lipoyl)lysine + NADH + H+ (R07618, EC 1.8.1.4). Catalysed by dihydrolipoyl dehydrogenase: dld (140738539).
(5) From the product of step 3: 3-Methylbutanoyl-CoA => 3-Methylcrotonyl-CoA. 3-Methylbutanoyl-CoA + FAD <=> 3-Methylcrotonyl-CoA + FADH2 (R04095, EC 1.3.8.4, 1.3.8.7). Catalysed by acyl-CoA dehydrogenase: acadm (140736674); isovaleryl-CoA dehydrogenase: ivd (140725191).
(6) 3-Methylcrotonyl-CoA => 3-Methylglutaconyl-CoA. ATP + 3-Methylcrotonyl-CoA + HCO3- <=> ADP + Orthophosphate + 3-Methylglutaconyl-CoA (R04138, EC 6.4.1.4). Catalysed by 3-methylcrotonyl-CoA carboxylase alpha subunit: mccc1 (140725591); 3-methylcrotonyl-CoA carboxylase beta subunit: 140737035, mccc2 (140738580).
(7) 3-Methylglutaconyl-CoA <=> (S)-3-Hydroxy-3-methylglutaryl-CoA. (S)-3-Hydroxy-3-methylglutaryl-CoA <=> 3-Methylglutaconyl-CoA + H2O (R02085, EC 4.2.1.18). Catalysed by methylglutaconyl-CoA hydratase: auh (140741592).
(8) (S)-3-Hydroxy-3-methylglutaryl-CoA => Acetoacetate. (S)-3-Hydroxy-3-methylglutaryl-CoA <=> Acetyl-CoA + Acetoacetate (R01360, EC 4.1.3.4). Catalysed by hydroxymethylglutaryl-CoA lyase: 140719626, hmgcll1 (140733415).

## Reaction sequence 2
(1) Propanoyl-CoA => (S)-Methylmalonyl-CoA. ATP + Propanoyl-CoA + HCO3- <=> ADP + Orthophosphate + (S)-Methylmalonyl-CoA (R01859, EC 6.4.1.3). Catalysed by propionyl-CoA carboxylase alpha subunit: pcca (140716059); propionyl-CoA carboxylase beta subunit: pccb (140725398).
(2) (S)-Methylmalonyl-CoA <=> (R)-Methylmalonyl-CoA. (R)-Methylmalonyl-CoA <=> (S)-Methylmalonyl-CoA (R02765, EC 5.1.99.1). Catalysed by methylmalonyl-CoA/ethylmalonyl-CoA epimerase: mcee (140732003).
(3) (R)-Methylmalonyl-CoA <=> Succinyl-CoA (R00833, EC 5.4.99.2). Catalysed by methylmalonyl-CoA mutase: mmut (140733620).

## Further reactions
* 3-Methyl-2-oxobutanoic acid + Thiamin diphosphate => 2-Methyl-1-hydroxypropyl-ThPP. 3-Methyl-2-oxobutanoic acid + Thiamin diphosphate <=> 2-Methyl-1-hydroxypropyl-ThPP + CO2 (R07599, EC 1.2.4.4). Catalysed by 2-oxoisovalerate dehydrogenase E1 component subunit alpha: bckdha; 2-oxoisovalerate dehydrogenase E1 component subunit beta: bckdhb.
* 2-Methyl-1-hydroxypropyl-ThPP + Enzyme N6-(lipoyl)lysine <=> [Dihydrolipoyllysine-residue (2-methylpropanoyl)transferase] S-(2-methylpropanoyl)dihydrolipoyllysine + Thiamin diphosphate (R07600, EC 1.2.4.4). Catalysed by 2-oxoisovalerate dehydrogenase E1 component subunit alpha: bckdha; 2-oxoisovalerate dehydrogenase E1 component subunit beta: bckdhb.
* (S)-3-Methyl-2-oxopentanoic acid + Thiamin diphosphate => 2-Methyl-1-hydroxybutyl-ThPP. (S)-3-Methyl-2-oxopentanoic acid + Thiamin diphosphate <=> 2-Methyl-1-hydroxybutyl-ThPP + CO2 (R07603, EC 1.2.4.4). Catalysed by 2-oxoisovalerate dehydrogenase E1 component subunit alpha: bckdha; 2-oxoisovalerate dehydrogenase E1 component subunit beta: bckdhb.
* Enzyme N6-(lipoyl)lysine + 2-Methyl-1-hydroxybutyl-ThPP => [Dihydrolipoyllysine-residue (2-methylpropanoyl)transferase] S-(2-methylbutanoyl)dihydrolipoyllysine + Thiamin diphosphate. 2-Methyl-1-hydroxybutyl-ThPP + Enzyme N6-(lipoyl)lysine <=> [Dihydrolipoyllysine-residue (2-methylpropanoyl)transferase] S-(2-methylbutanoyl)dihydrolipoyllysine + Thiamin diphosphate (R07604, EC 1.2.4.4). Catalysed by 2-oxoisovalerate dehydrogenase E1 component subunit alpha: bckdha; 2-oxoisovalerate dehydrogenase E1 component subunit beta: bckdhb.
* [Dihydrolipoyllysine-residue (2-methylpropanoyl)transferase] S-(2-methylbutanoyl)dihydrolipoyllysine => (S)-2-Methylbutanoyl-CoA + Enzyme N6-(dihydrolipoyl)lysine. (S)-2-Methylbutanoyl-CoA + Enzyme N6-(dihydrolipoyl)lysine <=> CoA + [Dihydrolipoyllysine-residue (2-methylpropanoyl)transferase] S-(2-methylbutanoyl)dihydrolipoyllysine (R03174, EC 2.3.1.168). Catalysed by 2-oxoisovalerate dehydrogenase E2 component (dihydrolipoyl transacylase): dbt.
* (S)-2-Methylbutanoyl-CoA => 2-Methylbut-2-enoyl-CoA. (S)-2-Methylbutanoyl-CoA + Acceptor <=> 2-Methylbut-2-enoyl-CoA + Reduced acceptor (R03172, EC 1.3.8.1, 1.3.8.5, 1.3.8.7). Catalysed by butyryl-CoA dehydrogenase: acads (140738264); acyl-CoA dehydrogenase: acadm; short-chain 2-methylacyl-CoA dehydrogenase: acadsb (140715446).
* 2-Methylbut-2-enoyl-CoA => (2S,3S)-3-Hydroxy-2-methylbutanoyl-CoA. (2S,3S)-3-Hydroxy-2-methylbutanoyl-CoA <=> 2-Methylbut-2-enoyl-CoA + H2O (R04204, EC 4.2.1.17). Catalysed by enoyl-CoA hydratase: echs1 (140714411); enoyl-CoA hydratase / long-chain 3-hydroxyacyl-CoA dehydrogenase: 140733581.
* (2S,3S)-3-Hydroxy-2-methylbutanoyl-CoA <=> 2-Methylacetoacetyl-CoA. (2S,3S)-3-Hydroxy-2-methylbutanoyl-CoA + NAD+ <=> 2-Methylacetoacetyl-CoA + NADH + H+ (R04203, EC 1.1.1.178, 1.1.1.35). Catalysed by 3-hydroxyacyl-CoA dehydrogenase: hadh (140726305); 3-hydroxyacyl-CoA dehydrogenase / 3-hydroxy-2-methylbutyryl-CoA dehydrogenase: hsd17b10 (140715827).
* 2-Methylacetoacetyl-CoA => Propanoyl-CoA + Acetyl-CoA. Propanoyl-CoA + Acetyl-CoA <=> CoA + 2-Methylacetoacetyl-CoA (R00927, EC 2.3.1.16). Catalysed by acetyl-CoA acyltransferase 2: acaa2 (140737607); acetyl-CoA acyltransferase: hadhb (140733583).
* Acetyl-CoA <=> Acetoacetyl-CoA. 2 Acetyl-CoA <=> CoA + Acetoacetyl-CoA (R00238, EC 2.3.1.16, 2.3.1.9). Catalysed by acetyl-CoA C-acetyltransferase: acat1 (140726802), acat2 (140730775); acetyl-CoA acyltransferase 2: acaa2; acetyl-CoA acyltransferase: hadhb.
* Acetyl-CoA + Acetoacetyl-CoA => (S)-3-Hydroxy-3-methylglutaryl-CoA. (S)-3-Hydroxy-3-methylglutaryl-CoA + CoA <=> Acetyl-CoA + H2O + Acetoacetyl-CoA (R01978, EC 2.3.3.10). Catalysed by hydroxymethylglutaryl-CoA synthase: hmgcs1 (140728808).
* [Dihydrolipoyllysine-residue (2-methylpropanoyl)transferase] S-(2-methylpropanoyl)dihydrolipoyllysine => 2-Methylpropanoyl-CoA + Enzyme N6-(dihydrolipoyl)lysine. 2-Methylpropanoyl-CoA + Enzyme N6-(dihydrolipoyl)lysine <=> CoA + [Dihydrolipoyllysine-residue (2-methylpropanoyl)transferase] S-(2-methylpropanoyl)dihydrolipoyllysine (R02662, EC 2.3.1.168). Catalysed by 2-oxoisovalerate dehydrogenase E2 component (dihydrolipoyl transacylase): dbt.
* 2-Methylpropanoyl-CoA => 2-Methylprop-2-enoyl-CoA. 2-Methylpropanoyl-CoA + Acceptor <=> 2-Methylprop-2-enoyl-CoA + Reduced acceptor (R02661, EC 1.3.8.1, 1.3.8.5, 1.3.8.7, 1.3.99.-). Catalysed by butyryl-CoA dehydrogenase: acads; acyl-CoA dehydrogenase: acadm; short-chain 2-methylacyl-CoA dehydrogenase: acadsb; isobutyryl-CoA dehydrogenase: acad8 (140716762).
* 2-Methylprop-2-enoyl-CoA => (S)-3-Hydroxyisobutyryl-CoA. 2-Methylprop-2-enoyl-CoA + H2O <=> (S)-3-Hydroxyisobutyryl-CoA (R04224, EC 4.2.1.17). Catalysed by enoyl-CoA hydratase: echs1; enoyl-CoA hydratase / long-chain 3-hydroxyacyl-CoA dehydrogenase: 140733581.
* (S)-3-Hydroxyisobutyryl-CoA => (S)-3-Hydroxyisobutyrate. (S)-3-Hydroxyisobutyryl-CoA + H2O <=> CoA + (S)-3-Hydroxyisobutyrate (R05064, EC 3.1.2.4). Catalysed by 3-hydroxyisobutyryl-CoA hydrolase: hibch (140728370).
* (S)-3-Hydroxyisobutyrate <=> (S)-Methylmalonate semialdehyde. (S)-3-Hydroxyisobutyrate + NAD+ <=> (S)-Methylmalonate semialdehyde + NADH + H+ (R05066, EC 1.1.1.31). Catalysed by 3-hydroxyisobutyrate dehydrogenase: 140713863.
* (S)-Methylmalonate semialdehyde => Methylmalonate. (S)-Methylmalonate semialdehyde + NAD+ + H2O <=> Methylmalonate + NADH + H+ (R03869, EC 1.2.1.3). Catalysed by aldehyde dehydrogenase (NAD+): 140731621; aldehyde dehydrogenase family 9 member A1: 140737235; aldehyde dehydrogenase family 7 member A1: aldh7a1 (140740484).
* Methylmalonate => (R)-Methylmalonyl-CoA. Methylmalonate + CoA + ATP <=> (R)-Methylmalonyl-CoA + AMP + Diphosphate (R03383, EC 6.2.1.-). Catalysed by malonyl-CoA/methylmalonyl-CoA synthetase: acsf3 (140740900).
* 3-Methylcrotonyl-CoA <=> 3-Hydroxyisovaleryl-CoA. 3-Hydroxyisovaleryl-CoA <=> 3-Methylcrotonyl-CoA + H2O (R04137, EC 4.2.1.17). Catalysed by enoyl-CoA hydratase: echs1; enoyl-CoA hydratase / long-chain 3-hydroxyacyl-CoA dehydrogenase: 140733581.
* Acetoacetate <=> Acetoacetyl-CoA. Succinyl-CoA + Acetoacetate <=> Succinate + Acetoacetyl-CoA (R00410, EC 2.8.3.5). Catalysed by 3-oxoacid CoA-transferase: 140728905.
* Acetoacetate => Acetoacetyl-CoA. ATP + Acetoacetate + CoA <=> AMP + Diphosphate + Acetoacetyl-CoA (R01357, EC 6.2.1.16). Catalysed by acetoacetyl-CoA synthetase: aacs (140738326).
* L-Valine <=> 3-Methyl-2-oxobutanoic acid. L-Valine + 2-Oxoglutarate <=> 3-Methyl-2-oxobutanoic acid + L-Glutamate (R01214, EC 2.6.1.42). Catalysed by branched-chain amino acid aminotransferase: bcat2, bcat1.
* (R)-3-Amino-2-methylpropanoate <=> 2-Methyl-3-oxopropanoate. (R)-3-Amino-2-methylpropanoate + Pyruvate <=> 2-Methyl-3-oxopropanoate + L-Alanine (R02050, EC 2.6.1.40). Catalysed by alanine-glyoxylate transaminase / (R)-3-amino-2-methylpropionate-pyruvate transaminase: agxt2 (140728841).
* 2-Methyl-3-oxopropanoate => Propanoyl-CoA. 2-Methyl-3-oxopropanoate + CoA + NAD+ <=> Propanoyl-CoA + CO2 + NADH + H+ (R00922, EC 1.2.1.27). Catalysed by malonate-semialdehyde dehydrogenase (acetylating) / methylmalonate-semialdehyde dehydrogenase: aldh6a1 (140724746).
* L-Isoleucine <=> (S)-3-Methyl-2-oxopentanoic acid. L-Isoleucine + 2-Oxoglutarate <=> (S)-3-Methyl-2-oxopentanoic acid + L-Glutamate (R02199, EC 2.6.1.42). Catalysed by branched-chain amino acid aminotransferase: bcat2, bcat1.
* L-3-Aminoisobutanoate <=> (S)-Methylmalonate semialdehyde. L-3-Aminoisobutanoate + 2-Oxoglutarate <=> (S)-Methylmalonate semialdehyde + L-Glutamate (R04188, EC 2.6.1.22). Catalysed by 4-aminobutyrate aminotransferase / (S)-3-amino-2-methylpropionate transaminase: abat (140735470).

This pathway is Valine, leucine and isoleucine degradation - Hemitrygon akajei (red stingray).
KEGG pathway haka00280
Class: Metabolism > Amino acid metabolism

## Modules complete in this genome
* Leucine degradation, leucine => acetoacetate + acetyl-CoA (M00036)
* Propanoyl-CoA metabolism, propanoyl-CoA => succinyl-CoA (M00741)
